Glycolysis in Lineolata rhizophorae

Class: Carbohydrate degradation. Proteins placed by automatic annotation (unreviewed entries).

Sub-pathway: D-glyceraldehyde 3-phosphate and glycerone phosphate from D-glucose
Step 1 of 4: hexokinase (EC 2.7.1.1). Genes: BDY21DRAFT_344138 (A0A6A6P0L5)
  a D-hexose + ATP = a D-hexose 6-phosphate + ADP + H(+) [RHEA:22740]
  D-fructose + ATP = D-fructose 6-phosphate + ADP + H(+) [RHEA:16125]
Step 2 of 4: glucose-6-phosphate isomerase (EC 5.3.1.9). Genes: pgi (BDY21DRAFT_367561, A0A6A6NM06)
  alpha-D-glucose 6-phosphate = beta-D-fructose 6-phosphate [RHEA:11816]
Step 3 of 4: 6-phosphofructokinase (EC 2.7.1.11). Genes: BDY21DRAFT_342953 (A0A6A6P233)
  beta-D-fructose 6-phosphate + ATP = beta-D-fructose 1,6-bisphosphate + ADP + H(+) [RHEA:16109]
Step 4 of 4: fructose-bisphosphate aldolase (EC 4.1.2.13). Genes: BDY21DRAFT_356281 (A0A6A6NNG0)
  beta-D-fructose 1,6-bisphosphate = D-glyceraldehyde 3-phosphate + dihydroxyacetone phosphate [RHEA:14729]

Sub-pathway: D-glyceraldehyde 3-phosphate from glycerone phosphate
Step 1 of 1: triose-phosphate isomerase (EC 5.3.1.1). Genes: BDY21DRAFT_122726 (A0A6A6NPH7)
  D-glyceraldehyde 3-phosphate = dihydroxyacetone phosphate [RHEA:18585]

Sub-pathway: pyruvate from D-glyceraldehyde 3-phosphate
Step 1 of 5: glyceraldehyde-3-phosphate dehydrogenase (phosphorylating) (EC 1.2.1.12); glyceraldehyde-3-phosphate dehydrogenase (NAD(P)(+)) (phosphorylating) (EC 1.2.1.59). Genes: BDY21DRAFT_387569 (A0A6A6NSC7)
  D-glyceraldehyde 3-phosphate + phosphate + NAD(+) = (2R)-3-phospho-glyceroyl phosphate + NADH + H(+) [RHEA:10300]
Step 3 of 5: phosphoglycerate mutase (2,3-diphosphoglycerate-dependent) (EC 5.4.2.11); phosphoglycerate mutase (2,3-diphosphoglycerate-independent) (EC 5.4.2.12). Genes: BDY21DRAFT_362066 (A0A6A6P791)
  (2R)-2-phosphoglycerate = (2R)-3-phosphoglycerate [RHEA:15901]
Step 4 of 5: phosphopyruvate hydratase (EC 4.2.1.11). Genes: BDY21DRAFT_294557 (A0A6A6NLE6)
  (2R)-2-phosphoglycerate = phosphoenolpyruvate + H2O [RHEA:10164]
Step 5 of 5: pyruvate kinase (EC 2.7.1.40). Genes: BDY21DRAFT_366643 (A0A6A6NQD1)
  pyruvate + ATP = phosphoenolpyruvate + ADP + H(+) [RHEA:18157]

Not placed at a step:
Other members. Genes: BDY21DRAFT_374931 (A0A6A6NNL8), BDY21DRAFT_267098 (A0A6A6P3U6), BDY21DRAFT_200090 (A0A6A6P5K3)
